Carbohydrate metabolism > galactose metabolism
Oryza sativa ssp. japonica, MapMan bin assignment (PLAZA 5.0)

Identifier: 3.7
Parent bin: Carbohydrate metabolism
Child terms with annotated genes: Carbohydrate metabolism > galactose metabolism > D-galactokinase (1)

Carbohydrate metabolism > galactose metabolism > D-galactokinase (1):
LOC4334679
